One subsystem of Path2Models BMID000000141488, a genome-scale metabolic model of Brucella ovis (strain ATCC 25840 / 63/290 / NCTC 10512): 30 reactions and 47 genes.
The model assigns no subsystems; reactions are grouped by the KEGG pathway of their KEGG reaction, so a group may be only a fragment of its pathway. Arrows are two-way because the pipeline did not curate directions.

- H2O + cis-aconitate(3-) <-> isocitrate(3-) in the intracellular. isocitrate hydro-lyase (cis-aconitate-forming) (EC 4.2.1.3), encoded by acnA. KEGG R01900.
- isocitrate(3-) <-> succinate(2-) + glyoxylate in the intracellular. isocitrate glyoxylate-lyase (succinate-forming) (EC 4.1.3.1), encoded by aceA. KEGG R00479.
- H2O + acetyl-CoA(4-) + glyoxylate <-> H(+) + CoA + (S)-malate in the intracellular. acetyl-CoA:glyoxylate C-acetyltransferase (thioester-hydrolysing, carboxymethyl-forming) (EC 2.3.3.9, 4.1.3.2), encoded by BOV_RS07850 or MetaCyc_GH2V_1593_MONOMER. KEGG R00472.
- H(+) + NADH(2-) + oxaloacetate <-> NAD(+) + (S)-malate in the intracellular. (S)-malate:NAD+ oxidoreductase (EC 1.1.1.299, 1.1.1.37, 1.1.1.38), encoded by mdh or MetaCyc_GH2V_1853_MONOMER. KEGG R00342.
- CoA + ATP + (S)-malate <-> (S)-malyl-CoA + ADP + phosphate in the intracellular. (S)-Malate:CoA ligase (ADP-forming) (EC 6.2.1.9), encoded by MetaCyc_GH2V_1852_MONOMER. KEGG R01256.
- acetyl-CoA(4-) + glyoxylate <-> (S)-malyl-CoA in the intracellular. (3S)-3-carboxy-3-hydroxypropanoyl-CoA glyoxylate-lyase (acetyl-CoA-forming) (EC 4.1.3.24), no gene assigned. KEGG R00473.
- H(+) + NADH(2-) + 3-hydroxypyruvate <-> D-glycerate + NAD(+) in the intracellular. D-Glycerate:NAD+ 2-oxidoreductase (EC 1.1.1.26, 1.1.1.29, 1.1.1.79, 1.1.1.81), encoded by BOV_RS00025 or BOV_RS01875 or MetaCyc_GH2V_369_MONOMER. KEGG R01388.
- H(+) + 3-hydroxypyruvate + NADPH <-> D-glycerate + NADP(+) in the intracellular. D-Glycerate:NADP+ 2-oxidoreductase (EC 1.1.1.79, 1.1.1.81, 1.1.1.92), encoded by BOV_RS00025 or BOV_RS01875 or MetaCyc_GH2V_369_MONOMER. KEGG R01392.
- H(+) + NADPH + glyoxylate <-> glycolate + NADP(+) in the intracellular. glycolate:NADP+ oxidoreductase (EC 1.1.1.26, 1.1.1.79), encoded by BOV_RS00025 or BOV_RS11160. KEGG R00465.
- hydrogen peroxide + glyoxylate <-> glycolate + dioxygen in the intracellular. Glycolate:oxygen 2-oxidoreductase (EC 1.1.3.-, 1.1.3.15), encoded by BOV_RS11160 or BOV_RS00025. KEGG R00475.
- H2O + 2-phosphonatoglycolate(3-) <-> glycolate + phosphate in the intracellular. 2-Phosphoglycolate phosphohydrolase (EC 3.1.3.18), encoded by BOV_RS01535 or BOV_RS04805 or BOV_RS04835 or MetaCyc_GH2V_491_MONOMER or MetaCyc_GH2V_974_MONOMER. KEGG R01334.
- H(+) + NADH(2-) + glyoxylate <-> glycolate + NAD(+) in the intracellular. Glycolate:NAD+ oxidoreductase (EC 1.1.1.26, 1.1.1.29, 1.1.1.79), encoded by BOV_RS00025 or BOV_RS11160. KEGG R00717.
- AH2 + glyoxylate <-> glycolate + an oxidized electron acceptor in the intracellular. glycolate:acceptor 2-oxidoreductase (EC 1.1.99.14), encoded by BOV_RS00025 or BOV_RS11160 or MetaCyc_GH2V_2256_MONOMER. KEGG R00476.
- glycine + (6S)-5,6,7,8-tetrahydrofolate + NAD(+) <-> NADH(2-) + CO(2) + NH4(+) + (6R)-5,10-methylenetetrahydrofolate in the intracellular. glycine synthase (EC 1.4.4.2, 1.8.1.4, 2.1.2.10), encoded by gcvH or gcvT or MetaCyc_GH2V_2773_MONOMER. KEGG R01221.
- (6R)-5,10-methylenetetrahydrofolate + H2O + glycine <-> L-serine + (6S)-5,6,7,8-tetrahydrofolate in the intracellular. 5,10-Methylenetetrahydrofolate:glycine hydroxymethyltransferase (EC 2.1.2.1), encoded by glyA or gcvT or MetaCyc_GH2V_756_MONOMER. KEGG R00945.
- L-serine + glyoxylate <-> glycine + 3-hydroxypyruvate in the intracellular. L-Serine:glyoxylate aminotransferase (EC 2.6.1.45), encoded by glyA. KEGG R00588.
- 3-hydroxypyruvate <-> 2-hydroxy-3-oxopropanoate in the intracellular. hydroxypyruvate aldose-ketose-isomerase (EC 5.3.1.22), encoded by otnI or MetaCyc_GH2V_2227_MONOMER. KEGG R01394.
- H2O + 10-formyltetrahydrofolate(2-) <-> H(+) + formate + (6S)-5,6,7,8-tetrahydrofolate in the intracellular. 10-Formyltetrahydrofolate amidohydrolase (EC 3.5.1.10), encoded by purU or MetaCyc_GH2V_2946_MONOMER. KEGG R00944.
- formate + L-glutamate <-> N-formyl-L-glutamate(2-) + H2O in the intracellular. N-Formyl-L-glutamate amidohydrolase (EC 3.5.1.68), encoded by MetaCyc_GH2V_2967_MONOMER. KEGG R00525.
- H(+) + L-glutamine zwitterion + ADP + phosphate <-> NH4(+) + ATP + L-glutamate in the intracellular. L-Glutamate:ammonia ligase (ADP-forming) (EC 6.3.1.2), encoded by glnA or BOV_RS13810 or BOV_RS13960 or MetaCyc_GH2V_2780_MONOMER or MetaCyc_GH2V_2809_MONOMER or MetaCyc_GH2V_969_MONOMER. KEGG R00253.
- 2 H(+) + 2 reduced ferredoxin + 2-oxoglutarate + L-glutamine zwitterion <-> 2 oxidized ferredoxin + 2 L-glutamate in the intracellular. L-glutamate:ferredoxin oxidoreductase (transaminating) (EC 1.4.7.1), encoded by MetaCyc_GH2V_2144_MONOMER. KEGG R00021.
- 2 H2O + dioxygen <-> 2 hydrogen peroxide in the intracellular. hydrogen-peroxide:hydrogen-peroxide oxidoreductase (EC 1.11.1.21, 1.11.1.6), encoded by katA or MetaCyc_GH2V_2416_MONOMER. KEGG R00009.
- pyruvate + glyoxylate <-> 4-hydroxy-2-oxoglutarate(2-) in the intracellular. 4-hydroxy-2-oxoglutarate glyoxylate-lyase (pyruvate-forming) (EC 4.1.1.3, 4.1.2.14, 4.1.3.16), encoded by BOV_RS10740. KEGG R00470.
- H2O + cis-aconitate(3-) <-> citrate in the intracellular. citrate hydro-lyase (cis-aconitate-forming) (EC 4.2.1.3, 4.2.1.4), encoded by acnA or MetaCyc_GH2V_90_MONOMER. KEGG R01325.
- H2O + acetyl-CoA(4-) + oxaloacetate <-> H(+) + CoA + citrate in the intracellular. acetyl-CoA:oxaloacetate C-acetyltransferase (thioester-hydrolysing) (EC 2.3.3.1, 2.3.3.3, 4.1.3.7), encoded by gltA or BOV_RS11100 or BOV_RS14530 or MetaCyc_GH2V_1105_MONOMER. KEGG R00351.
- CoA + acetoacetyl-CoA(4-) <-> 2 acetyl-CoA(4-) in the intracellular. Acetyl-CoA:acetyl-CoA C-acetyltransferase (EC 2.3.1.16, 2.3.1.9), encoded by BOV_RS08380 or BOV_RS12335 or BOV_RS14110. KEGG R00238.
- (R)-methylmalonyl-CoA(5-) <-> (S)-methylmalonyl-CoA(5-) in the intracellular. Methylmalonyl-CoA epimerase (EC 5.1.99.1), encoded by mce. KEGG R02765.
- H(+) + (S)-methylmalonyl-CoA(5-) + ADP + phosphate <-> ATP + bicarbonate + propionyl-CoA(4-) in the intracellular. Propanoyl-CoA:carbon-dioxide ligase (ADP-forming) (EC 6.4.1.3), encoded by BOV_RS05710. KEGG R01859.
- (2S)-ethylmalonyl-CoA <-> (S)-ethylmalonyl-CoA in the intracellular. (2S)-ethylmalonyl-CoA epimerase (EC 5.1.99.1), encoded by mce. KEGG R09979.
- H2O + crotonoyl-CoA(4-) <-> (R)-3-hydroxybutanoyl-CoA(4-) in the intracellular. (3R)-3-Hydroxybutanoyl-CoA hydro-lyase (EC 1.1.1.36, 4.2.1.55), no gene assigned. KEGG R03027.

Genes: acnA, MetaCyc_GH2V_90_MONOMER, gltA, BOV_RS11100, BOV_RS14530, MetaCyc_GH2V_1105_MONOMER, mdh, MetaCyc_GH2V_1853_MONOMER, BOV_RS08380, BOV_RS12335, BOV_RS14110, glnA, BOV_RS13810, BOV_RS13960, MetaCyc_GH2V_2780_MONOMER, MetaCyc_GH2V_2809_MONOMER, MetaCyc_GH2V_969_MONOMER, glyA, gcvT, MetaCyc_GH2V_756_MONOMER, BOV_RS00025, BOV_RS01875, MetaCyc_GH2V_369_MONOMER, mce, BOV_RS05710, BOV_RS07850, MetaCyc_GH2V_1593_MONOMER, otnI, MetaCyc_GH2V_2227_MONOMER, BOV_RS10740, aceA, purU, MetaCyc_GH2V_2946_MONOMER, BOV_RS11160, BOV_RS01535, BOV_RS04805, BOV_RS04835, MetaCyc_GH2V_491_MONOMER, MetaCyc_GH2V_974_MONOMER, gcvH, MetaCyc_GH2V_2773_MONOMER, katA, MetaCyc_GH2V_2416_MONOMER, MetaCyc_GH2V_2256_MONOMER, MetaCyc_GH2V_2967_MONOMER, MetaCyc_GH2V_2144_MONOMER, MetaCyc_GH2V_1852_MONOMER

Subsystem: Glyoxylate and dicarboxylate metabolism